Protein homeostasis > proteolysis > serine-type peptidase activities > chloroplast Clp-type protease complex > non-proteolytic core component ClpR
Erigeron canadensis, MapMan bin assignment (PLAZA 5.0)

Identifier: 19.4.2.9.2
Parent bin: Protein homeostasis > proteolysis > serine-type peptidase activities > chloroplast Clp-type protease complex

Genes assigned to this bin (3):
- ECA236G3844
- ECA240G0135
- ECA240G3639
